# Protein homeostasis > protein quality control > Hsp60 chaperone system > Hsp60-co-chaperone (Hsp20)

Organism: Lactuca sativa
Source: MapMan bin assignment (PLAZA 5.0)

Genes assigned to this bin (4):
- Lsat_1_v5_gn_4_130381
- Lsat_1_v5_gn_4_37181
- Lsat_1_v5_gn_1_78401
- Lsat_1_v5_gn_2_39021

Identifier: 19.1.7.2
Parent bin: Protein homeostasis > protein quality control > Hsp60 chaperone system
